Organism: Mus musculus (translated from human by orthology)
Evidence: text mining, prediction, high-throughput screens or automatic expansion of pathway diagrams; not curated as such by hand

Text-mined or predicted regulation:
1. Transcription factors without a cited paper, each regulates transcription of [this gene product]: Cebpa [ARACNe-GTEx, PAZAR, DoRothEA confidence D]; Ctcf, E2f1, Egr1, Esr1, Ets1, Foxa1, Hnf4a, Runx1, Tfap2c, Tp53 [PAZAR, DoRothEA confidence D]

Target: Rtn4rl1
Identifier: Q8K0S5
Protein name: Reticulon-4 receptor-like 1